Organism: Rattus norvegicus (translated from human by orthology)
Evidence: text mining, prediction, high-throughput screens or automatic expansion of pathway diagrams; not curated as such by hand

Text-mined or predicted regulation:
1. [this gene product] ([this gene product]) induces transcription of [this gene product] [ExTRI; PMID 14670968, 19696221, 23723375]
2. A6HC66 regulates transcription of [this gene product] [PAZAR, DoRothEA confidence D; PMID 21447827]
3. A6JIQ4 induces transcription of [this gene product] [GEREDB; PMID 19786564]
4. Cxxc1 induces transcription of [this gene product] [ExTRI; PMID 23723375]
5. Ezh2 induces transcription of [this gene product] [ExTRI; PMID 23723375]
6. Rela induces transcription of [this gene product] [ExTRI, FANTOM4, DoRothEA confidence D; PMID 15988006]
7. Transcription factors without a cited paper, each regulates transcription of [this gene product]: E2f4, Esr1, Ets1, Foxa1, Gata3, Tfap2c [PAZAR, DoRothEA confidence D]; Egr1 [PAZAR, ReMap, DoRothEA confidence B]; Fos, Gata2 [ARACNe-GTEx, PAZAR, DoRothEA confidence D]; Mef2d [ARACNe-GTEx, KEGG, DoRothEA confidence D]

Target: Klf2
Identifier: Q9ET58
Protein name: Krueppel-like factor 2